A KEGG organism pathway
Organism: Sphingomonas taxi (Prokaryotes > Bacteria > Alphaproteobacteria > Sphingomonas)
Projected from a reference pathway through KEGG orthologs, so not all of it need apply to this organism.

[Interactions and regulation (reference wiring, genes placed by orthology)]
- Key: -> activation, -| inhibition, => induced expression, =| repressed expression, --- binding, -+- dissociation, ..> indirect effect, -/- lost interaction, ... state change.
- MC45_02870 [ptsH] -> MC45_06080 [nagE]; MC45_02875 [manXa] (phosphorylation)
- MC45_02875 [manXa] is linked to D-Mannose 6-phosphate (relation type not given)
- MC45_06080 [nagE] is linked to N-Acetyl-D-glucosamine 6-phosphate (relation type not given)
- D-Mannose is linked to MC45_02875 [manXa] (relation type not given)
- N-Acetyl-D-glucosamine is linked to MC45_06080 [nagE] (relation type not given)
- Nitrogen is linked to MC45_14515 [ptsN] (relation type not given)

[Genes]
- MC45_02870: phosphate ABC transporter permease [K02784]
- MC45_02875: PTS fructose transporter subunit IIA [K02793; EC 2.7.1.191]
- MC45_06080: PTS N-acetyl-D-glucosamine transporter [K02804; EC 2.7.1.193]
- MC45_06085: phosphoenolpyruvate-protein phosphotransferase [K23993; EC 2.7.3.9, 2.7.1.202]
- MC45_13855: peptidase [K08484; EC 2.7.3.9]
- MC45_14515: PTS lactose transporter subunit IIC [K02806; EC 2.7.1.-]

[Compounds on the reference map, across all species]
Pyruvate; D-Glucose; Ascorbate; Phosphoenolpyruvate; Sucrose; D-Glucose 6-phosphate; D-Fructose; D-Galactose; N-Acetyl-D-glucosamine; D-Mannose; Cellobiose; Maltose; Lactose; D-Mannose 6-phosphate; D-Glucosamine; D-Glucosamine 6-phosphate; D-Fructose 1,6-bisphosphate; N-Acetyl-D-glucosamine 6-phosphate; Mannitol; D-Mannitol 1-phosphate; alpha,alpha'-Trehalose 6-phosphate; Nitrogen; D-Sorbitol; alpha,alpha-Trehalose; D-Fructose 1-phosphate; Sorbitol 6-phosphate; D-Galactose 6-phosphate; N-Acetyl-D-galactosamine; Salicin; Sorbose; Chitobiose; Galactitol; D-Glucoside; D-Galactosamine; N-Acetylmuramate; Sorbose 1-phosphate; Maltose 6'-phosphate; 2-Amino-2-deoxy-D-gluconate; 6-Phospho-beta-D-glucosyl-(1,4)-D-glucose; Lactose 6'-phosphate; Arbutin; Arbutin 6-phosphate; Salicin 6-phosphate; Galactitol 1-phosphate; N-Acetyl-D-galactosamine 6-phosphate; D-Galactosamine 6-phosphate; 2-O-(alpha-D-Mannosyl)-D-glycerate; L-Ascorbate 6-phosphate; Fructoselysine; Fructoselysine 6-phosphate; Sucrose 6-phosphate; N-Acetylmuramic acid 6-phosphate; 2-O-(6-Phospho-alpha-mannosyl)-D-glycerate; D-Glucosaminate-6-phosphate; Glucoselysine; Glucoselysine-6-phosphate; N,N'-Diacetylchitobiose 6'-phosphate

This pathway is Phosphotransferase system (PTS) - Sphingomonas taxi.
KEGG pathway stax02060
Class: Environmental Information Processing > Membrane transport

The phosphoenolpyruvate (PEP)-dependent phosphotransferase system (PTS) is a major mechanism used by bacteria for uptake of carbohydrates, particularly hexoses, hexitols, and disaccharides, where the source of energy is from PEP. The PTS consists of two general components, enzyme I (EI) and histidine phosphocarrier protein (HPr), and of membrane-bound sugar specific permeases (enzymes II). Each enzyme II (EII) complex consists of one or two hydrophobic integral membrane domains (domains C and D) and two hydrophilic domains (domains A and B). EII complexes may exist as distinct proteins or as a single multidomain protein. The PTS catalyzes the uptake of carbohydrates and their conversion into their respective phosphoesters during transport. There are four successive phosphoryl transfers in the PTS. Initial autophosphorylation of EI, using PEP as a substrate, is followed by transfer of the phosphoryl group from EI to HPr. EIIA catalyzes the self-phosphoryl transfer from HPr after which the phosphoryl group is transferred to histidine or cysteine residues of EIIB. The sugar is transported through the membrane-bound EIIC and is phosphorylated by the appropriate sugar-specific EIIB.

[Related pathways]
- Fructose and mannose metabolism
